Mild drought

Organism: Leersia perrieri
Source: Plant Reactome R-LPE-9928970

Inferred computationally, by protein orthology, from the curated rice pathway; names of forms and residue numbers follow that pathway's proteins.

Part of: Flowering under drought stress
Child pathways:
- Drought escape (DE) via ABA-dependent pathway
- Drought escape (DE) via ABA-independent pathway

Genes (sub-pathways included) (13): LPERR01G05030, LPERR01G17080, LPERR02G19770, LPERR02G27610, LPERR03G01640, LPERR03G13050, LPERR06G03520, LPERR06G09360, LPERR06G17350, LPERR07G08310, LPERR07G24210, LPERR10G07370, LPERR10G09060